A KEGG organism pathway
Organism: Acidianus sp. HS-5 (Prokaryotes > Archaea > Thermoproteota > Acidianus)
The steps and any description are KEGG's general ones. This genome's genes are matched to them by orthology.

Reactions
* 2,4-Diamino-6-nitrotoluene <=> 2,4-Diamino-6-hydroxylaminotoluene (R08034, EC 1.12.99.6, 1.2.7.1). Catalysed by pyruvate ferredoxin oxidoreductase alpha subunit: HS5_04920, HS5_07360; pyruvate ferredoxin oxidoreductase beta subunit: HS5_04910, HS5_07350; pyruvate ferredoxin oxidoreductase delta subunit: HS5_04930, HS5_07370; pyruvate ferredoxin oxidoreductase gamma subunit: HS5_04940, HS5_07380; hydrogenase large subunit: HS5_07550, HS5_07600; hydrogenase small subunit: HS5_07570.

The pathway described above: Nitrotoluene degradation - Acidianus sp. HS-5
KEGG pathway acih00633
Class: Metabolism > Xenobiotics biodegradation and metabolism
